Organism: Lolium perenne
Source: MapMan bin assignment (PLAZA 5.0)

Component MPC1 (1):
V3.Lp_chr7_0.1G5822

Component MPC2 (2):
V3.Lp_chr2_0G7072, V3.Lp_chr6_0G14942

MapMan bin: Lipid metabolism > fatty acid biosynthesis > citrate shuttle > MPC pyruvate carrier complex
Identifier: 5.1.1.5
Parent bin: Lipid metabolism > fatty acid biosynthesis > citrate shuttle
Child terms with annotated genes: Lipid metabolism > fatty acid biosynthesis > citrate shuttle > MPC pyruvate carrier complex > component MPC1 (1); Lipid metabolism > fatty acid biosynthesis > citrate shuttle > MPC pyruvate carrier complex > component MPC2 (2)
